# Pentose phosphate pathway - Desulfolithobacter dissulfuricans
KEGG pathway ddu00030
Organism: Desulfolithobacter dissulfuricans (Prokaryotes > Bacteria > Thermodesulfobacteriota > Desulfolithobacter)
Projected from a reference pathway through KEGG orthologs, so not all of it need apply to this organism.
Class: Metabolism > Carbohydrate metabolism

The pentose phosphate pathway is a process of glucose turnover that produces NADPH as reducing equivalents and pentoses as essential parts of nucleotides. There are two different phases in the pathway. One is irreversible oxidative phase in which glucose-6P is converted to ribulose-5P by oxidative decarboxylation, and NADPH is generated. The other is reversible non-oxidative phase in which phosphorylated sugars are interconverted to generate xylulose-5P, ribulose-5P, and ribose-5P. Phosphoribosyl pyrophosphate (PRPP) formed from ribose-5P is an activated compound used in the biosynthesis of histidine and purine/pyrimidine nucleotides. This pathway map also shows the Entner-Doudoroff pathway where 6-P-gluconate is dehydrated and then cleaved into pyruvate and glyceraldehyde-3P.

Pentose phosphate pathway, non-oxidative phase, fructose-6P => ribose-5P (module M00007, complete in this genome):
1. D-Fructose 6-phosphate + D-Glyceraldehyde 3-phosphate <=> D-Erythrose 4-phosphate + D-Xylulose 5-phosphate (R01067, EC 2.2.1.1). Catalysed by transketolase: GF1_13670.
2. D-Erythrose 4-phosphate + D-Fructose 6-phosphate <=> Sedoheptulose 7-phosphate + D-Glyceraldehyde 3-phosphate. Sedoheptulose 7-phosphate + D-Glyceraldehyde 3-phosphate <=> D-Erythrose 4-phosphate + D-Fructose 6-phosphate (R08575, EC 2.2.1.2). Catalysed by transaldolase: GF1_31900.
3. Sedoheptulose 7-phosphate + D-Glyceraldehyde 3-phosphate <=> D-Ribose 5-phosphate + D-Xylulose 5-phosphate (R01641, EC 2.2.1.1). Catalysed by transketolase: GF1_13670.
4. D-Xylulose 5-phosphate <=> D-Ribulose 5-phosphate. D-Ribulose 5-phosphate <=> D-Xylulose 5-phosphate (R01529, EC 5.1.3.1). Catalysed by ribulose-phosphate 3-epimerase: rpe (GF1_25930).
5. D-Ribulose 5-phosphate <=> D-Ribose 5-phosphate. D-Ribose 5-phosphate <=> D-Ribulose 5-phosphate (R01056, EC 5.3.1.6). Catalysed by ribose 5-phosphate isomerase B: rpiB (GF1_10330).

Entner-Doudoroff pathway, glucose-6P => glyceraldehyde-3P + pyruvate (module M00008, complete in this genome):
1. beta-D-Glucose 6-phosphate => D-Glucono-1,5-lactone 6-phosphate. beta-D-Glucose 6-phosphate + NADP+ <=> D-Glucono-1,5-lactone 6-phosphate + NADPH + H+ (R02736, EC 1.1.1.363, 1.1.1.49). Catalysed by glucose-6-phosphate 1-dehydrogenase: zwf (GF1_11500).
2. D-Glucono-1,5-lactone 6-phosphate => 6-Phospho-D-gluconate. D-Glucono-1,5-lactone 6-phosphate + H2O <=> 6-Phospho-D-gluconate (R02035, EC 3.1.1.31). Catalysed by 6-phosphogluconolactonase: pgl (GF1_11490).
3. 6-Phospho-D-gluconate => 2-Dehydro-3-deoxy-6-phospho-D-gluconate. 6-Phospho-D-gluconate <=> 2-Dehydro-3-deoxy-6-phospho-D-gluconate + H2O (R02036, EC 4.2.1.12). Catalysed by phosphogluconate dehydratase: edd (GF1_11480).
4. 2-Dehydro-3-deoxy-6-phospho-D-gluconate <=> D-Glyceraldehyde 3-phosphate + Pyruvate (R05605, EC 4.1.2.14). Catalysed by 2-dehydro-3-deoxyphosphogluconate aldolase / (4S)-4-hydroxy-2-oxoglutarate aldolase: GF1_11470.

Pentose phosphate pathway (Pentose phosphate cycle) (module M00004, partly present):
1. beta-D-Glucose 6-phosphate => D-Glucono-1,5-lactone 6-phosphate. Reaction R02736 (zwf), as in step 1 of module M00008. Alternatively: beta-D-Glucose 6-phosphate + NAD+ <=> D-Glucono-1,5-lactone 6-phosphate + NADH + H+ (R10907, EC 1.1.1.363). Catalysed by glucose-6-phosphate 1-dehydrogenase: zwf.
2. D-Glucono-1,5-lactone 6-phosphate => 6-Phospho-D-gluconate. Reaction R02035 (pgl), as in step 2 of module M00008.
3. 6-Phospho-D-gluconate => D-Ribulose 5-phosphate. Reaction R01528 or R10221. No gene is listed for this step.
4. D-Ribulose 5-phosphate <=> D-Xylulose 5-phosphate. Reaction R01529 (rpe), as in step 4 of module M00007.
5. From the product of step 3: D-Ribulose 5-phosphate <=> D-Ribose 5-phosphate. Reaction R01056 (rpiB), as in step 5 of module M00007.
6. D-Ribose 5-phosphate + D-Xylulose 5-phosphate <=> Sedoheptulose 7-phosphate + D-Glyceraldehyde 3-phosphate. Reaction R01641 (GF1_13670), as in step 3 of module M00007.
7. Sedoheptulose 7-phosphate + D-Glyceraldehyde 3-phosphate <=> D-Erythrose 4-phosphate + D-Fructose 6-phosphate. Reaction R08575 (GF1_31900), as in step 2 of module M00007.
8. D-Erythrose 4-phosphate + D-Xylulose 5-phosphate <=> D-Fructose 6-phosphate + D-Glyceraldehyde 3-phosphate. Reaction R01067 (GF1_13670), as in step 1 of module M00007.
9. D-Fructose 6-phosphate <=> alpha-D-Glucose 6-phosphate. alpha-D-Glucose 6-phosphate <=> D-Fructose 6-phosphate (R13199, EC 5.3.1.9). Catalysed by glucose-6-phosphate isomerase: pgi (GF1_25920).
10. alpha-D-Glucose 6-phosphate <=> beta-D-Glucose 6-phosphate (R02739, EC 5.3.1.9). Catalysed by glucose-6-phosphate isomerase: pgi.

Formaldehyde assimilation, ribulose monophosphate pathway (module M00345, partly present):
1. D-Ribulose 5-phosphate + Formaldehyde <=> D-arabino-Hex-3-ulose 6-phosphate. Reaction R05338. No gene is listed for this step.
2. D-arabino-Hex-3-ulose 6-phosphate <=> D-Fructose 6-phosphate. Reaction R05339. No gene is listed for this step.
3. D-Fructose 6-phosphate => D-Fructose 1,6-bisphosphate. ATP + D-Fructose 6-phosphate <=> ADP + D-Fructose 1,6-bisphosphate (R00756, EC 2.7.1.11). Catalysed by ATP-dependent phosphofructokinase / diphosphate-dependent phosphofructokinase: pfk-1 (GF1_24120).
4. D-Fructose 1,6-bisphosphate <=> D-Glyceraldehyde 3-phosphate. D-Fructose 1,6-bisphosphate <=> Glycerone phosphate + D-Glyceraldehyde 3-phosphate (R01068, EC 4.1.2.13). Catalysed by fructose-bisphosphate aldolase, class II: GF1_13220.

Further reactions:
- D-Ribose 5-phosphate <=> 5-Phospho-alpha-D-ribose 1-diphosphate. ATP + D-Ribose 5-phosphate <=> AMP + 5-Phospho-alpha-D-ribose 1-diphosphate (R01049, EC 2.7.6.1). Catalysed by ribose-phosphate pyrophosphokinase: prsA_2 (GF1_13060).
- D-Glyceraldehyde => D-Glycerate. D-Glyceraldehyde + H2O + Oxidized ferredoxin <=> D-Glycerate + H+ + Reduced ferredoxin (R08571, EC 1.2.7.5). Catalysed by aldehyde:ferredoxin oxidoreductase: GF1_08000, GF1_13640.
- D-Fructose 6-phosphate <=> D-Fructose 1,6-bisphosphate. Diphosphate + D-Fructose 6-phosphate <=> Orthophosphate + D-Fructose 1,6-bisphosphate (R00764, EC 2.7.1.90). Catalysed by ATP-dependent phosphofructokinase / diphosphate-dependent phosphofructokinase: pfk-1.
- D-Fructose 1,6-bisphosphate => D-Fructose 6-phosphate. D-Fructose 1,6-bisphosphate + H2O <=> D-Fructose 6-phosphate + Orthophosphate (R00762, EC 3.1.3.11). Catalysed by fructose-1,6-bisphosphatase I: fbp (GF1_12860).
- alpha-D-Glucose 6-phosphate <=> beta-D-Fructose 6-phosphate (R02740, EC 5.3.1.9). Catalysed by glucose-6-phosphate isomerase: pgi.
- alpha-D-Ribose 1-phosphate <=> D-Ribose 5-phosphate (R01057, EC 5.4.2.2). Catalysed by phosphomannomutase / phosphoglucomutase: xanA (GF1_00980).

Modules complete in this genome:
- PRPP biosynthesis, ribose-5P => PRPP (M00005)
- Pentose phosphate pathway, non-oxidative phase, fructose-6P => ribose-5P (M00007)
- Entner-Doudoroff pathway, glucose-6P => glyceraldehyde-3P + pyruvate (M00008)
